KDO(2)-lipid A biosynthesis in Thioflavicoccus mobilis 8321

Class: Glycolipid biosynthesis. Proteins placed by automatic annotation (unreviewed entries).

Other members. Genes: acpP (Thimo_2379, L0H0F4)
